Organism: Uruburuella suis 125802, genome GCF_022870845.1 (Betaproteobacteria); 10 of 11 orthologous groups of one pathway present.

- PrsA, Phosphoribosylpyrophosphate synthetase (COG0462; EC 2.7.6.1): LVJ78_RS05195 (WP_132952543.1, 328 aa)
  D-ribose 5-phosphate + ATP = 5-phospho-alpha-D-ribose 1-diphosphate + AMP + H(+)
- HisG, ATP phosphoribosyltransferase (COG0040; EC 2.4.2.17): LVJ78_RS03850 (WP_132953627.1, 222 aa)
  1-(5-phospho-beta-D-ribosyl)-ATP + diphosphate = 5-phospho-alpha-D-ribose 1-diphosphate + ATP
- HisI2, Phosphoribosyl-ATP pyrophosphohydrolase (COG0140; EC 3.6.1.31): LVJ78_RS09830 (WP_132953911.1, 106 aa)
  1-(5-phospho-beta-D-ribosyl)-ATP + H2O = 1-(5-phospho-beta-D-ribosyl)-5'-AMP + diphosphate + H(+)
- HisI1, Phosphoribosyl-AMP cyclohydrolase (COG0139; EC 3.5.4.19): LVJ78_RS09840 (WP_132953909.1, 133 aa)
  1-(5-phospho-beta-D-ribosyl)-5'-AMP + H2O = 1-(5-phospho-beta-D-ribosyl)-5-[(5-phospho-beta-D-ribosylamino)methylideneamino]imidazole-4-carboxamide
- HisA, Phosphoribosylformimino-5-aminoimidazole carboxamide ribonucleotide (ProFAR) isomerase (COG0106; EC 5.3.1.16): LVJ78_RS09870 (WP_132953903.1, 246 aa)
  1-(5-phospho-beta-D-ribosyl)-5-[(5-phospho-beta-D-ribosylamino)methylideneamino]imidazole-4-carboxamide = 5-[(5-phospho-1-deoxy-D-ribulos-1-ylimino)methylamino]-1-(5-phospho-beta-D-ribosyl)imidazole-4-carboxamide
- HisF, Imidazole glycerol-phosphate, synthase subunit (COG0107; EC 4.3.2.10): LVJ78_RS09860 (WP_132953905.1, 255 aa)
  5-[(5-phospho-1-deoxy-D-ribulos-1-ylimino)methylamino]-1-(5-phospho-beta-D-ribosyl)imidazole-4-carboxamide + L-glutamine = D-erythro-1-(imidazol-4-yl)glycerol 3-phosphate + 5-amino-1-(5-phospho-beta-D-ribosyl)imidazole-4-carboxamide + L-glutamate + H(+)
- HisH, Imidazole glycerol-phosphate synthase, glutamine amidotransferase subunit (COG0118; EC 4.3.2.10): LVJ78_RS09875 (WP_132953902.1, 214 aa)
  5-[(5-phospho-1-deoxy-D-ribulos-1-ylimino)methylamino]-1-(5-phospho-beta-D-ribosyl)imidazole-4-carboxamide + L-glutamine = D-erythro-1-(imidazol-4-yl)glycerol 3-phosphate + 5-amino-1-(5-phospho-beta-D-ribosyl)imidazole-4-carboxamide + L-glutamate + H(+)
- HisB2, Imidazole glycerol-phosphate dehydratase (COG0131; EC 4.2.1.19): LVJ78_RS09915 (WP_132953894.1, 304 aa)
  D-erythro-1-(imidazol-4-yl)glycerol 3-phosphate = 3-(imidazol-4-yl)-2-oxopropyl phosphate + H2O
- HisB1/GmhB, Histidinol phosphatase, HAD superfamily (COG0241; EC 3.1.3.15): LVJ78_RS03085 (WP_132954693.1, 185 aa)
  L-histidinol phosphate + H2O = L-histidinol + phosphate
- HisD, Histidinol dehydrogenase (COG0141; EC 1.1.1.23): LVJ78_RS03840 (WP_132953625.1, 430 aa)
  L-histidinol + 2 NAD(+) + H2O = L-histidine + 2 NADH + 3 H(+)
Not found in this genome: HIS2 (COG1387)

Pathway or system: Histidine biosynthesis.
